Pentose and glucuronate interconversion in Erwinia billingiae Eb661

Class: Carbohydrate metabolism. Proteins placed by automatic annotation (unreviewed entries).

Member: mannonate dehydratase (EC 4.2.1.8). Genes: uxuA (EbC_21350, D8MS59), uxuA (EbC_42780, D8MYA2)
  D-mannonate = 2-dehydro-3-deoxy-D-gluconate + H2O [RHEA:20097]
Member: glucuronate isomerase (EC 5.3.1.12). Genes: uxaC (EbC_45830, D8MMK1)
  aldehydo-D-galacturonate = keto-D-tagaturonate [RHEA:27702]
  D-glucuronate = D-fructuronate [RHEA:13049]
